RNA biosynthesis > RNA polymerase II-dependent transcription > transcription initiation > SNAP snRNA transcription factor complex > component SNAPC1
Oryza sativa Kitaake, MapMan bin assignment (PLAZA 5.0)

Identifier: 15.3.3.7.1
Parent bin: RNA biosynthesis > RNA polymerase II-dependent transcription > transcription initiation > SNAP snRNA transcription factor complex

Genes assigned to this bin (1):
- OsKitaake10g143400
